A KEGG organism pathway
Organism: Ewingella americana (Prokaryotes > Bacteria > Enterobacteria > Ewingella)
The steps and any description are KEGG's general ones. This genome's genes are matched to them by orthology.

## Reactions
  Phenylpyruvate <=> L-Phenylalanine. L-Phenylalanine + 2-Oxoglutarate <=> Phenylpyruvate + L-Glutamate (R00694, EC 2.6.1.1, 2.6.1.57, 2.6.1.9). Catalysed by aspartate aminotransferase: GXP68_13605; histidinol-phosphate aminotransferase: hisC (GXP68_11685); aromatic-amino-acid transaminase: GXP68_01885.
  D-Phenylalanine => Phenylpyruvate. D-Phenylalanine + H2O + Quinone <=> Phenylpyruvate + Ammonia + Hydroquinone (R01374, EC 1.4.5.1). Catalysed by D-amino-acid dehydrogenase: GXP68_09790.
  L-Phenylalanine => N-Acetyl-L-phenylalanine. Acetyl-CoA + L-Phenylalanine <=> CoA + N-Acetyl-L-phenylalanine (R00693, EC 2.3.1.53). Catalysed by L-phenylalanine/L-methionine N-acetyltransferase: GXP68_00795.
  L-Phenylalanine => 2-Phenylacetamide. L-Phenylalanine + Oxygen <=> 2-Phenylacetamide + CO2 (R00698, EC 1.11.1.21). Catalysed by catalase-peroxidase: katG (GXP68_12145).

## Compounds on the reference map, across all species
Pyruvate; Acetyl-CoA; Succinate; L-Phenylalanine; L-Tyrosine; Acetaldehyde; Succinyl-CoA; Fumarate; Phenylpyruvate; trans-Cinnamate; Benzoyl-CoA; Phenylacetyl-CoA; 2-Hydroxy-2,4-pentadienoate; Phenylacetaldehyde; 4-Hydroxyphenylacetate; 3-(2-Hydroxyphenyl)propanoate; trans-2-Hydroxycinnamate; alpha-Oxo-benzeneacetic acid; 3-Oxoadipyl-CoA; D-Phenylalanine; 2-Phenylacetamide; 2-Hydroxy-3-phenylpropenoate; N-Acetyl-L-phenylalanine; 4-Hydroxy-2-oxopentanoate; 3-(2,3-Dihydroxyphenyl)propanoate; Phenylacetylglutamine; 2-Hydroxy-6-oxonona-2,4-diene-1,9-dioate; Phenethylamine; 3-Hydroxyphenylacetate; Phenylacetylglycine; Phenyllactate; Phenylpropanoate; 2-Hydroxyphenylacetate; Phenylethyl alcohol; 2,6-Dihydroxyphenylacetate; Phenylacetic acid; 3-(3-Hydroxyphenyl)propanoic acid; cis-3-(Carboxy-ethyl)-3,5-cyclo-hexadiene-1,2-diol; trans-3-Hydroxycinnamate; cis-3-(3-Carboxyethenyl)-3,5-cyclohexadiene-1,2-diol; trans-2,3-Dihydroxycinnamate; 2-Hydroxy-6-ketononatrienedioate; 5-Carboxy-2-pentenoyl-CoA; (3S)-3-Hydroxyadipyl-CoA; Phenylglyoxylyl-CoA; 3-Oxo-5,6-dehydrosuberyl-CoA; 3-Oxo-5,6-dehydrosuberyl-CoA semialdehyde; 2-Oxepin-2(3H)-ylideneacetyl-CoA; 2-(1,2-Epoxy-1,2-dihydrophenyl)acetyl-CoA

The pathway described above: Phenylalanine metabolism - Ewingella americana
KEGG pathway eame00360
Class: Metabolism > Amino acid metabolism

## Related pathways
  Glycolysis / Gluconeogenesis; Citrate cycle (TCA cycle); Tyrosine metabolism; Benzoate degradation; Phenylalanine, tyrosine and tryptophan biosynthesis
